Biosynthesis of various plant secondary metabolites - Streptomyces coralus
KEGG pathway scoa00999
Organism: Streptomyces coralus (Prokaryotes > Bacteria > Actinomycetota > Streptomyces)
The steps and any description are KEGG's general ones. This genome's genes are matched to them by orthology.
Class: Metabolism > Biosynthesis of other secondary metabolites

## Reactions
  L-Methionine => S-Adenosyl-L-methionine. Orthophosphate + Diphosphate + S-Adenosyl-L-methionine <=> ATP + L-Methionine + H2O (R00177, EC 2.5.1.6). Catalysed by S-adenosylmethionine synthetase: metK (QU709_14290), metK (QU709_36350).
  cis-beta-D-Glucosyl-2-hydroxycinnamate => cis-2-Hydroxycinnamate. cis-beta-D-Glucosyl-2-hydroxycinnamate + H2O <=> cis-2-Hydroxycinnamate + D-Glucose (R04998, EC 3.2.1.21). Catalysed by beta-glucosidase: QU709_05580, QU709_09040, QU709_10995, QU709_11670, QU709_26170, QU709_30470, QU709_44550; beta-glucosidase: QU709_06065, QU709_27030, QU709_28825.
